RNA polymerase in Pontibrevibacter nitratireducens ALG8

Genome GCF_011290545.1 (Alphaproteobacteria); 7 of 16 orthologous groups present.

- RpoA, DNA-directed RNA polymerase, alpha subunit/40 kD subunit (COG0202): G8E03_RS04830 (WP_166189261.1, 338 aa)
- RpoB, DNA-directed RNA polymerase, beta subunit/140 kD subunit (COG0085): G8E03_RS04665 (WP_166189193.1, 1368 aa)
- RpoC, DNA-directed RNA polymerase, beta' subunit/160 kD subunit (COG0086): G8E03_RS04670 (WP_166189196.1, 1402 aa)
- RpoD, DNA-directed RNA polymerase, sigma subunit (sigma70/sigma32) (COG0568): G8E03_RS05925 (WP_166189713.1, 300 aa), G8E03_RS13460 (WP_166192902.1, 652 aa), G8E03_RS14300 (WP_166193353.1, 292 aa), G8E03_RS16325 (WP_166195114.1, 1017 aa)
- RpoE, DNA-directed RNA polymerase specialized sigma subunit, sigma24 family (COG1595): G8E03_RS00190 (WP_166187276.1, 269 aa), G8E03_RS01060 (WP_166187641.1, 205 aa), G8E03_RS03980 (WP_166188915.1, 182 aa), G8E03_RS08560 (WP_166194029.1, 191 aa), G8E03_RS09615 (WP_166191065.1, 185 aa)
- RpoN, DNA-directed RNA polymerase specialized sigma subunit, sigma54 homolog (COG1508): G8E03_RS03215 (WP_166188609.1, 441 aa)
- RpoZ, DNA-directed RNA polymerase, subunit K/omega (COG1758): G8E03_RS13695 (WP_166193025.1, 117 aa)
Not found in this genome: RpoE (COG3343), RpoEps (COG5503), RpoF (COG1460), FliA (COG1191), RPB5 (COG2012), RPB7 (COG1095), RPB9 (COG1594), RPB11 (COG1761), RPC10 (COG1996)
